Glycolysis / Gluconeogenesis - Mycolicibacterium rhodesiae
KEGG pathway mrh00010
Organism: Mycolicibacterium rhodesiae (Prokaryotes > Bacteria > Actinomycetota > Mycolicibacterium)
Projected from a reference pathway through KEGG orthologs, so not all of it need apply to this organism.
Class: Metabolism > Carbohydrate metabolism

Glycolysis (Embden-Meyerhof pathway), glucose => pyruvate (module M00001, complete in this genome)
Step 1: alpha-D-Glucose => alpha-D-Glucose 6-phosphate. ATP + alpha-D-Glucose <=> ADP + alpha-D-Glucose 6-phosphate (R01786, EC 2.7.1.2). Catalysed by glucokinase: MycrhN_0750. Alternatively: Polyphosphate + alpha-D-Glucose <=> Polyphosphate + alpha-D-Glucose 6-phosphate (R02189, EC 2.7.1.63). Catalysed by polyphosphate glucokinase: MycrhN_5563.
Step 2: alpha-D-Glucose 6-phosphate <=> D-Fructose 6-phosphate (R13199, EC 5.3.1.9). Catalysed by glucose-6-phosphate isomerase: MycrhN_3308.
Step 3: D-Fructose 6-phosphate => D-Fructose 1,6-bisphosphate. ATP + D-Fructose 6-phosphate <=> ADP + D-Fructose 1,6-bisphosphate (R00756, EC 2.7.1.11). Catalysed by 6-phosphofructokinase 2: MycrhN_0035; ATP-dependent phosphofructokinase / diphosphate-dependent phosphofructokinase: MycrhN_5934.
Step 4: D-Fructose 1,6-bisphosphate <=> Glycerone phosphate + D-Glyceraldehyde 3-phosphate (R01068, EC 4.1.2.13). Catalysed by fructose-bisphosphate aldolase, class I: MycrhN_4628; fructose-bisphosphate aldolase, class II: MycrhN_1317.
Step 5: Glycerone phosphate <=> D-Glyceraldehyde 3-phosphate. D-Glyceraldehyde 3-phosphate <=> Glycerone phosphate (R01015, EC 5.3.1.1). Catalysed by triosephosphate isomerase (TIM): MycrhN_5332.
Step 6: D-Glyceraldehyde 3-phosphate <=> 3-Phospho-D-glyceroyl phosphate. D-Glyceraldehyde 3-phosphate + Orthophosphate + NAD+ <=> 3-Phospho-D-glyceroyl phosphate + NADH + H+ (R01061, EC 1.2.1.12). Catalysed by glyceraldehyde 3-phosphate dehydrogenase (phosphorylating): MycrhN_0027, MycrhN_5334.
Step 7: 3-Phospho-D-glyceroyl phosphate <=> 3-Phospho-D-glycerate. ATP + 3-Phospho-D-glycerate <=> ADP + 3-Phospho-D-glyceroyl phosphate (R01512, EC 2.7.2.3). Catalysed by phosphoglycerate kinase: MycrhN_5333.
Step 8: 3-Phospho-D-glycerate <=> 2-Phospho-D-glycerate. 2-Phospho-D-glycerate <=> 3-Phospho-D-glycerate (R01518, EC 5.4.2.11). Catalysed by 2,3-bisphosphoglycerate-dependent phosphoglycerate mutase: MycrhN_1121.
Step 9: 2-Phospho-D-glycerate <=> Phosphoenolpyruvate. 2-Phospho-D-glycerate <=> Phosphoenolpyruvate + H2O (R00658, EC 4.2.1.11). Catalysed by enolase 1/2/3: MycrhN_3423.
Step 10: Phosphoenolpyruvate => Pyruvate. ATP + Pyruvate <=> ADP + Phosphoenolpyruvate (R00200, EC 2.7.1.40). Catalysed by pyruvate kinase: MycrhN_4579.

Gluconeogenesis, oxaloacetate => fructose-6P (module M00003, complete in this genome)
Step 1: Oxaloacetate => Phosphoenolpyruvate. GTP + Oxaloacetate <=> GDP + Phosphoenolpyruvate + CO2 (R00431, EC 4.1.1.32). Catalysed by phosphoenolpyruvate carboxykinase (GTP): MycrhN_1529. Alternatively: ITP + Oxaloacetate <=> IDP + Phosphoenolpyruvate + CO2 (R00726, EC 4.1.1.32). Catalysed by phosphoenolpyruvate carboxykinase (GTP): MycrhN_1529.
Step 2: Phosphoenolpyruvate <=> 2-Phospho-D-glycerate. Reaction R00658 (MycrhN_3423), as in step 9 of module M00001.
Step 3: 2-Phospho-D-glycerate <=> 3-Phospho-D-glycerate. Reaction R01518 (MycrhN_1121), as in step 8 of module M00001.
Step 4: 3-Phospho-D-glycerate <=> 3-Phospho-D-glyceroyl phosphate. Reaction R01512 (MycrhN_5333), as in step 7 of module M00001.
Step 5: 3-Phospho-D-glyceroyl phosphate <=> D-Glyceraldehyde 3-phosphate. Reaction R01061 (MycrhN_0027, MycrhN_5334), as in step 6 of module M00001.
Step 6: D-Glyceraldehyde 3-phosphate <=> Glycerone phosphate. Reaction R01015 (MycrhN_5332), as in step 5 of module M00001.
Step 7: Glycerone phosphate + D-Glyceraldehyde 3-phosphate <=> D-Fructose 1,6-bisphosphate. Reaction R01068 (MycrhN_4628, MycrhN_1317), as in step 4 of module M00001.
Step 8: D-Fructose 1,6-bisphosphate => D-Fructose 6-phosphate. D-Fructose 1,6-bisphosphate + H2O <=> D-Fructose 6-phosphate + Orthophosphate (R00762, EC 3.1.3.11). Catalysed by fructose-1,6-bisphosphatase II: MycrhN_3539; fructose-bisphosphatase: MycrhN_0357.

Pyruvate oxidation, pyruvate => acetyl-CoA (module M00307, complete in this genome)
Step 1: Pyruvate + Thiamin diphosphate => 2-(alpha-Hydroxyethyl)thiamine diphosphate. Pyruvate + Thiamin diphosphate <=> 2-(alpha-Hydroxyethyl)thiamine diphosphate + CO2 (R00014, EC 1.2.4.1). Catalysed by pyruvate dehydrogenase E1 component: MycrhN_4439.
Step 2: 2-(alpha-Hydroxyethyl)thiamine diphosphate + Enzyme N6-(lipoyl)lysine <=> [Dihydrolipoyllysine-residue acetyltransferase] S-acetyldihydrolipoyllysine + Thiamin diphosphate (R03270, EC 1.2.4.1). Catalysed by pyruvate dehydrogenase E1 component: MycrhN_4439.
Step 3: [Dihydrolipoyllysine-residue acetyltransferase] S-acetyldihydrolipoyllysine <=> Acetyl-CoA + Enzyme N6-(dihydrolipoyl)lysine. Acetyl-CoA + Enzyme N6-(dihydrolipoyl)lysine <=> CoA + [Dihydrolipoyllysine-residue acetyltransferase] S-acetyldihydrolipoyllysine (R02569, EC 2.3.1.12). Catalysed by pyruvate dehydrogenase E2 component (dihydrolipoyllysine-residue acetyltransferase): MycrhN_4492.
  Alternative to steps 1-3: Pyruvate => Acetyl-CoA. Pyruvate + CoA + NAD+ <=> Acetyl-CoA + CO2 + NADH + H+ (R00209, EC 1.2.1.104). Catalysed by pyruvate dehydrogenase E1 component: MycrhN_4439; dihydrolipoyl dehydrogenase: MycrhN_1181; pyruvate dehydrogenase E2 component (dihydrolipoyllysine-residue acetyltransferase): MycrhN_4492. Alternatively: 2 Reduced ferredoxin + Acetyl-CoA + CO2 + 2 H+ <=> 2 Oxidized ferredoxin + Pyruvate + CoA (R01196, EC 1.2.7.1, 1.2.7.11). Catalysed by 2-oxoglutarate/2-oxoacid ferredoxin oxidoreductase subunit alpha: MycrhN_4197; 2-oxoglutarate/2-oxoacid ferredoxin oxidoreductase subunit beta: MycrhN_4198; pyruvate-ferredoxin/flavodoxin oxidoreductase: MycrhN_0030. Alternatively: Pyruvate + CoA + Oxidized flavodoxin <=> Acetyl-CoA + CO2 + Reduced flavodoxin (R10866, EC 1.2.8.1). Catalysed by pyruvate-ferredoxin/flavodoxin oxidoreductase: MycrhN_0030.
Step 4: Enzyme N6-(dihydrolipoyl)lysine <=> Enzyme N6-(lipoyl)lysine. Enzyme N6-(dihydrolipoyl)lysine + NAD+ <=> Enzyme N6-(lipoyl)lysine + NADH + H+ (R07618, EC 1.8.1.4). Catalysed by dihydrolipoyl dehydrogenase: MycrhN_1181.

Further reactions
  alpha-D-Glucose <=> beta-D-Glucose (R01602, EC 5.1.3.3). Catalysed by aldose 1-epimerase: MycrhN_1336.
  beta-D-Glucose => beta-D-Glucose 6-phosphate. ATP + beta-D-Glucose <=> ADP + beta-D-Glucose 6-phosphate (R01600, EC 2.7.1.2). Catalysed by glucokinase: MycrhN_0750.
  beta-D-Glucose => beta-D-Glucose 6-phosphate. Polyphosphate + beta-D-Glucose <=> Polyphosphate + beta-D-Glucose 6-phosphate (R02187, EC 2.7.1.63). Catalysed by polyphosphate glucokinase: MycrhN_5563.
  alpha-D-Glucose 6-phosphate <=> beta-D-Glucose 6-phosphate (R02739, EC 5.3.1.9). Catalysed by glucose-6-phosphate isomerase: MycrhN_3308.
  alpha-D-Glucose 6-phosphate <=> beta-D-Fructose 6-phosphate (R02740, EC 5.3.1.9). Catalysed by glucose-6-phosphate isomerase: MycrhN_3308.
  D-Fructose 6-phosphate <=> D-Fructose 1,6-bisphosphate. Diphosphate + D-Fructose 6-phosphate <=> Orthophosphate + D-Fructose 1,6-bisphosphate (R00764, EC 2.7.1.90). Catalysed by ATP-dependent phosphofructokinase / diphosphate-dependent phosphofructokinase: MycrhN_5934.
  Pyruvate <=> Phosphoenolpyruvate. ATP + Pyruvate + H2O <=> AMP + Phosphoenolpyruvate + Orthophosphate (R00199, EC 2.7.9.2). Catalysed by pyruvate, water dikinase: MycrhN_0028.
  Acetate => Acetyl-CoA. ATP + Acetate + CoA <=> AMP + Diphosphate + Acetyl-CoA (R00235, EC 6.2.1.1). Catalysed by acetyl-CoA synthetase: MycrhN_2146, MycrhN_3074.
  Acetaldehyde <=> Acetate. Acetaldehyde + NAD+ + H2O <=> Acetate + NADH + H+ (R00710, EC 1.2.1.3). Catalysed by aldehyde dehydrogenase (NAD+): MycrhN_0082, MycrhN_1143, MycrhN_1503, MycrhN_1617, MycrhN_2414, MycrhN_2723, MycrhN_3138, MycrhN_4029, MycrhN_4762, MycrhN_5764, MycrhN_5826, MycrhN_6162, MycrhN_6218, MycrhN_6261.
  Acetaldehyde <=> Acetate. Acetaldehyde + NADP+ + H2O <=> Acetate + NADPH + H+ (R00711, EC 1.2.1.-). Catalysed by aldehyde dehydrogenase: MycrhN_1185, MycrhN_3011.
  Ethanol <=> Acetaldehyde. Ethanol + NADP+ <=> Acetaldehyde + NADPH + H+ (R00746, EC 1.1.1.2). Catalysed by alcohol dehydrogenase (NADP+): MycrhN_5977.
  Ethanol <=> Acetaldehyde. Ethanol + NAD+ <=> Acetaldehyde + NADH + H+ (R00754, EC 1.1.1.1). Catalysed by S-(hydroxymethyl)glutathione dehydrogenase / alcohol dehydrogenase: MycrhN_2407; alcohol dehydrogenase, propanol-preferring: MycrhN_4847.
  D-Glucose 1-phosphate <=> alpha-D-Glucose 6-phosphate (R00959, EC 5.4.2.2). Catalysed by phosphoglucomutase: MycrhN_6147.
  D-Glucose => alpha-D-Glucose 6-phosphate. Protein N(pi)-phospho-L-histidine + D-Glucose <=> Protein histidine + alpha-D-Glucose 6-phosphate (R02738, EC 2.7.1.199). Catalysed by sugar PTS system EIIA component: MycrhN_6165.
  Salicin => Salicin 6-phosphate. Protein N(pi)-phospho-L-histidine + Salicin <=> Protein histidine + Salicin 6-phosphate (R04394, EC 2.7.1.-). Catalysed by sugar PTS system EIIA component: MycrhN_6165.
  Arbutin => Arbutin 6-phosphate. Protein N(pi)-phospho-L-histidine + Arbutin <=> Protein histidine + Arbutin 6-phosphate (R05132, EC 2.7.1.-). Catalysed by sugar PTS system EIIA component: MycrhN_6165.

Modules complete in this genome
  Glycolysis, core module involving three-carbon compounds (M00002)
  Gluconeogenesis, oxaloacetate => fructose-6P (M00003)
  Glycolysis (Embden-Meyerhof pathway), glucose => pyruvate (M00001)
  Pyruvate oxidation, pyruvate => acetyl-CoA (M00307)
